Organism: Rattus norvegicus (translated from human by orthology)
Evidence: text mining, prediction, high-throughput screens or automatic expansion of pathway diagrams; not curated as such by hand

Text-mined or predicted regulation:
- Gli2 represses transcription of [this gene product] [TFactS, DoRothEA confidence D; PMID 14691458]
- Neurod4 induces transcription of [this gene product] [ExTRI; PMID 19729043]
- Nr1h4 induces transcription of [this gene product] [ExTRI, GEREDB; PMID 16037943]
- Transcription factors without a cited paper, each regulates transcription of [this gene product]: A0A8I5ZMQ8, Egr1, Ets1, Fos, Foxa1, Gata3, Prdm14, Spi1, Tfap2c [PAZAR, DoRothEA confidence D]; A6KCI3, Nfkb1, Tfap2a [RegNetwork, TRED, DoRothEA confidence D]; Gata2 [ARACNe-GTEx, PAZAR, DoRothEA confidence D]; Nfyb [JASPAR, ReMap, DoRothEA confidence C]

Target: Vipr1
Identifier: P30083
Protein name: Vasoactive intestinal polypeptide receptor 1